One subsystem of Lactobacillus_kitasatonis_MAG_01_testmultiplegenomes (TheMEMOLab/SalmonMicrobialGenomeAtlas_SMGA), a genome-scale metabolic model of Lactobacillus kitasatonis: 13 reactions and 11 genes.
The model file names no subsystems; reactions are grouped by the subsystem or pathway that their identifiers have in BiGG, VMH, KEGG or MetaCyc, so a group may be only a fragment of its pathway.

1. N Succinyl LL 2 6 diaminoheptanedioate amidohydrolase, EC 3.5.1.18
   H2O + N-Succinyl-LL-2,6-diaminoheptanedioate ⇌ Succinate + LL-2,6-Diaminoheptanedioate  (cytosol)
   Genes: Lactobacillus_kitasatonis_MAG_01__testmultiplegenomes.RAST.CDS.1604

2. N6 Acetyl LL 2 6 diaminoheptanedioate amidohydrolase, EC 3.5.1.47
   H2O + N6-Acetyl-LL-2,6-diaminoheptanedioate ⇌ Acetate + LL-2,6-Diaminoheptanedioate  (cytosol)
   Genes: Lactobacillus_kitasatonis_MAG_01__testmultiplegenomes.RAST.CDS.1569

3. LL 2 6 Diaminoheptanedioate 2 epimerase, EC 5.1.1.7
   LL-2,6-Diaminoheptanedioate ⇌ 26dap_M  (cytosol)
   Genes: Lactobacillus_kitasatonis_MAG_01__testmultiplegenomes.RAST.CDS.1655

4. meso 2 6 diaminoheptanedioate carboxy lyase L lysine forming, EC 4.1.1.20
   H+ + 26dap_M → CO2 + L-Lysine  (cytosol)
   Genes: Lactobacillus_kitasatonis_MAG_01__testmultiplegenomes.RAST.CDS.213 or Lactobacillus_kitasatonis_MAG_01__testmultiplegenomes.RAST.CDS.1567

5. UDP N acetylmuramoyl L alanyl D glutamate L meso 2 6 diaminoheptanedioate gamma ligase ADP forming, EC 6.3.2.13
   ATP + 26dap_M + UDP-N-acetylmuramoyl-L-alanyl-D-glutamate → H+ + ADP + Phosphate + UDP-N-acetylmuramoyl-L-alanyl-D-gamma-glutamyl-meso-2,6-diaminopimelate  (cytosol)
   Genes: unknown gene

6. UDP N acetylmuramoyl L alanyl D glutamyl meso 2 6 diaminoheptanedioate D alanyl D alanine ligaseADP forming, EC 6.3.2.10, 6.3.2.15
   ATP + D-Alanyl-D-alanine + UDP-N-acetylmuramoyl-L-alanyl-D-gamma-glutamyl-meso-2,6-diaminopimelate → H+ + ADP + Phosphate + UDP-N-acetylmuramoyl-L-alanyl-D-glutamyl-meso-2,6-diaminopimeloyl-D-alanyl-D-alanine  (cytosol)
   Genes: Lactobacillus_kitasatonis_MAG_01__testmultiplegenomes.RAST.CDS.1982

7. R04336, EC 3.5.99.-
   l2a6o → H2O + H+ + 2,3,4,5-Tetrahydrodipicolinate  (cytosol)
   Genes: unknown gene

8. 2 3 4 5 Tetrahydrodipicolinate NADP plus oxidoreductase, EC 1.3.1.26
   Nicotinamide adenine dinucleotide phosphate + 2,3,4,5-Tetrahydrodipicolinate ⇌ H+ + Nicotinamide adenine dinucleotide phosphate - reduced + 2,3-Dihydrodipicolinate  (cytosol)
   Genes: Lactobacillus_kitasatonis_MAG_01__testmultiplegenomes.RAST.CDS.1571

9. 2 3 4 5 tetrahydrodipicolinate NAD plus 4 oxidoreductase, EC 1.17.1.8
   H2O + Nicotinamide adenine dinucleotide + 2,3,4,5-Tetrahydrodipicolinate ⇌ H+ + Nicotinamide adenine dinucleotide - reduced + 2,3-Dihydrodipicolinate  (cytosol)
   Genes: Lactobacillus_kitasatonis_MAG_01__testmultiplegenomes.RAST.CDS.1571

10. 2 3 4 5 tetrahydrodipicolinate NADP plus 4 oxidoreductase
   H2O + Nicotinamide adenine dinucleotide phosphate + 2,3,4,5-Tetrahydrodipicolinate ⇌ H+ + Nicotinamide adenine dinucleotide phosphate - reduced + 2,3-Dihydrodipicolinate  (cytosol)
   Genes: Lactobacillus_kitasatonis_MAG_01__testmultiplegenomes.RAST.CDS.1571

11. L aspartate 4 semialdehyde hydro lyase adding pyruvate and cyclizing 2S 4S 4 hydroxy 2 3 4 5 tetrahydrodipicolinate forming, EC 4.3.3.7
   Pyruvate + L-Aspartate 4-semialdehyde ⇌ H2O + H+ + 2,3-Dihydrodipicolinate  (cytosol)
   Genes: Lactobacillus_kitasatonis_MAG_01__testmultiplegenomes.RAST.CDS.1570 or Lactobacillus_kitasatonis_MAG_01__testmultiplegenomes.RAST.CDS.1749 or Lactobacillus_kitasatonis_MAG_01__testmultiplegenomes.RAST.CDS.744

12. Acetyl CoA L 2 3 4 5 tetrahydrodipicolinate N2 acetyltransferase, EC 2.3.1.89
   H2O + Acetyl-CoA + 2,3,4,5-Tetrahydrodipicolinate → Coenzyme A + N Acetyl L 2 amino 6 oxopimelate  (cytosol)
   Genes: Lactobacillus_kitasatonis_MAG_01__testmultiplegenomes.RAST.CDS.1568

13. R04467, EC 2.6.1.-
   L-Glutamate + N Acetyl L 2 amino 6 oxopimelate → 2-Oxoglutarate + N6-Acetyl-LL-2,6-diaminoheptanedioate  (cytosol)
   Genes: unknown gene

Genes: Lactobacillus_kitasatonis_MAG_01__testmultiplegenomes.RAST.CDS.213, Lactobacillus_kitasatonis_MAG_01__testmultiplegenomes.RAST.CDS.1567, Lactobacillus_kitasatonis_MAG_01__testmultiplegenomes.RAST.CDS.1569, Lactobacillus_kitasatonis_MAG_01__testmultiplegenomes.RAST.CDS.1604, Lactobacillus_kitasatonis_MAG_01__testmultiplegenomes.RAST.CDS.1655, Lactobacillus_kitasatonis_MAG_01__testmultiplegenomes.RAST.CDS.1571, Lactobacillus_kitasatonis_MAG_01__testmultiplegenomes.RAST.CDS.1568, Lactobacillus_kitasatonis_MAG_01__testmultiplegenomes.RAST.CDS.1982, Lactobacillus_kitasatonis_MAG_01__testmultiplegenomes.RAST.CDS.1570, Lactobacillus_kitasatonis_MAG_01__testmultiplegenomes.RAST.CDS.1749, Lactobacillus_kitasatonis_MAG_01__testmultiplegenomes.RAST.CDS.744

Subsystem: Lysine biosynthesis